Organism: Novosphingobium sediminicola. Proteins placed by automatic annotation (unreviewed entries).

Sub-pathway: FAD from FMN
Step 1 of 1: FAD synthase (EC 2.7.7.2); riboflavin kinase (EC 2.7.1.26). Genes: GGR38_001453 (A0A7W6CDI1)
  FMN + ATP + H(+) = FAD + diphosphate [RHEA:17237]
  riboflavin + ATP = FMN + ADP + H(+) [RHEA:14357]

Pathway: FAD biosynthesis (cofactor biosynthesis) in Novosphingobium sediminicola.
